UDP-alpha-D-glucuronate biosynthesis in Halobellus limi

Class: Nucleotide-sugar biosynthesis. Proteins placed by automatic annotation (unreviewed entries).

Sub-pathway: UDP-alpha-D-glucuronate from UDP-alpha-D-glucose
Step 1 of 1: UDP-glucose 6-dehydrogenase (EC 1.1.1.22). Genes: SAMN04488133_0182 (A0A1H5T5J9)
  UDP-alpha-D-glucose + 2 NAD(+) + H2O = UDP-alpha-D-glucuronate + 2 NADH + 3 H(+) [RHEA:23596]
